Histidine biosynthesis in Couchioplanes caeruleus TL65

Genome GCF_023499255.1 (Actinomycetota); 11 of 11 orthologous groups present.

- PrsA, Phosphoribosylpyrophosphate synthetase (COG0462; EC 2.7.6.1): COUCH_RS04265 (WP_199510511.1, 326 aa), COUCH_RS11830 (WP_249612124.1, 312 aa)
  D-ribose 5-phosphate + ATP = 5-phospho-alpha-D-ribose 1-diphosphate + AMP + H(+)
- HisG, ATP phosphoribosyltransferase (COG0040; EC 2.4.2.17): COUCH_RS13550 (WP_249612426.1, 281 aa)
  1-(5-phospho-beta-D-ribosyl)-ATP + diphosphate = 5-phospho-alpha-D-ribose 1-diphosphate + ATP
- HisI2, Phosphoribosyl-ATP pyrophosphohydrolase (COG0140; EC 3.6.1.31): COUCH_RS13545 (WP_199513494.1, 87 aa)
  1-(5-phospho-beta-D-ribosyl)-ATP + H2O = 1-(5-phospho-beta-D-ribosyl)-5'-AMP + diphosphate + H(+)
- HisI1, Phosphoribosyl-AMP cyclohydrolase (COG0139; EC 3.5.4.19): COUCH_RS29390 (WP_249608454.1, 131 aa)
  1-(5-phospho-beta-D-ribosyl)-5'-AMP + H2O = 1-(5-phospho-beta-D-ribosyl)-5-[(5-phospho-beta-D-ribosylamino)methylideneamino]imidazole-4-carboxamide
- HisA, Phosphoribosylformimino-5-aminoimidazole carboxamide ribonucleotide (ProFAR) isomerase (COG0106; EC 5.3.1.16): COUCH_RS29545 (WP_249608486.1, 241 aa)
  1-(5-phospho-beta-D-ribosyl)-5-[(5-phospho-beta-D-ribosylamino)methylideneamino]imidazole-4-carboxamide = 5-[(5-phospho-1-deoxy-D-ribulos-1-ylimino)methylamino]-1-(5-phospho-beta-D-ribosyl)imidazole-4-carboxamide
- HisF, Imidazole glycerol-phosphate, synthase subunit (COG0107; EC 4.3.2.10): COUCH_RS29540 (WP_249608485.1, 258 aa)
  5-[(5-phospho-1-deoxy-D-ribulos-1-ylimino)methylamino]-1-(5-phospho-beta-D-ribosyl)imidazole-4-carboxamide + L-glutamine = D-erythro-1-(imidazol-4-yl)glycerol 3-phosphate + 5-amino-1-(5-phospho-beta-D-ribosyl)imidazole-4-carboxamide + L-glutamate + H(+)
- HisH, Imidazole glycerol-phosphate synthase, glutamine amidotransferase subunit (COG0118; EC 4.3.2.10): COUCH_RS29555 (WP_249608488.1, 206 aa)
  5-[(5-phospho-1-deoxy-D-ribulos-1-ylimino)methylamino]-1-(5-phospho-beta-D-ribosyl)imidazole-4-carboxamide + L-glutamine = D-erythro-1-(imidazol-4-yl)glycerol 3-phosphate + 5-amino-1-(5-phospho-beta-D-ribosyl)imidazole-4-carboxamide + L-glutamate + H(+)
- HisB2, Imidazole glycerol-phosphate dehydratase (COG0131; EC 4.2.1.19): COUCH_RS29565 (WP_199514392.1, 203 aa)
  D-erythro-1-(imidazol-4-yl)glycerol 3-phosphate = 3-(imidazol-4-yl)-2-oxopropyl phosphate + H2O
- HisB1/GmhB, Histidinol phosphatase, HAD superfamily (COG0241; EC 3.1.3.15): COUCH_RS23580 (WP_249607367.1, 525 aa)
  L-histidinol phosphate + H2O = L-histidinol + phosphate
- HIS2, Histidinol phosphatase, PHP family (COG1387; EC 3.1.3.15): COUCH_RS02135 (WP_249610432.1, 355 aa), COUCH_RS03625 (WP_249610686.1, 250 aa), COUCH_RS31620 (WP_249608855.1, 568 aa)
  L-histidinol phosphate + H2O = L-histidinol + phosphate
- HisD, Histidinol dehydrogenase (COG0141; EC 1.1.1.23): COUCH_RS29575 (WP_249608490.1, 436 aa)
  L-histidinol + 2 NAD(+) + H2O = L-histidine + 2 NADH + 3 H(+)
